Base excision repair - Owariibacterium komagatae
KEGG pathway oko03410
Organism: Owariibacterium komagatae (Prokaryotes > Bacteria > Clostridia > Owariibacterium)
Derived from the reference map by orthology, which does not show that the pathway is active here.
Only part of this genome's gene assignments is listed here.
Class: Genetic Information Processing > Replication and repair

Genes:
polA (Ruko_13690): DNA polymerase I [K02335; EC 2.7.7.7]
mutY (Ruko_23360): A/G-specific adenine glycosylase [K03575; EC 3.2.2.31]
Ruko_33700: hypothetical protein [K07462; EC 3.1.-.-]
nth (Ruko_10320): endonuclease III [K10773; EC 3.2.2.-, 4.2.99.18]
